# Bacillus paranthracis SL1

Carbohydrate-active enzymes of this genome, by CAZy family (locus or protein name [GenBank protein]).
Taxonomy ID: 2026186
Lineage: cellular organisms; Bacteria; Bacillati; Bacillota; Bacilli; Caryophanales; Bacillaceae; Bacillus; Bacillus cereus group
Glycoside Hydrolases (GH) in 34 proteins; GlycosylTransferases (GT) in 40 proteins; Carbohydrate Esterases (CE) in 13 proteins; Auxiliary Activitys (AA) in 3 proteins; Carbohydrate-Binding Modules (CBM) in 15 proteins

GH1
  MON10_25265 [UTG82688.1]
GH4
  MON10_04530 (CelF) [UTG83830.1]
GH8
  MON10_17530 [UTG81237.1]
  MON10_17545 [UTG85921.1]
GH13
  MON10_24295 [UTG82512.1]
  MON10_26940 (TreC) [UTG82987.1]
  MON10_10730 (MalL) [UTG84979.1]
  MON10_28055 [UTG83184.1]
GH18
  MON10_12570 [UTG85332.1]
GH18+CBM2
  MON10_27925 [UTG83160.1]
GH18+CE4+GT2
  MON10_13980 [UTG85908.1]
GH23
  MON10_21755 [UTG82026.1]
  MON10_00020 [UTG80684.1]
GH25
  MON10_16860 [UTG81109.1]
  MON10_11525 [UTG85128.1]
  MON10_08430 [UTG84540.1]
GH32
  MON10_00705 [UTG80551.1]
GH73
  MON10_21270 [UTG81933.1]
GH78
  MON10_19560 [UTG81606.1]
GH95+CBM51
  MON10_15185 [UTG85825.1]
GH101
  MON10_20425 [UTG81772.1]
GH112
  MON10_20460 (GnpA) [UTG81779.1]
GH113
  MON10_14745 [UTG85743.1]
GH126
  MON10_04435 [UTG83811.1]
GH170
  MON10_26075 [UTG82843.1]
  MON10_26105 [UTG82849.1]
  MON10_25925 [UTG82816.1]
GHnc
  MON10_03300 [UTG83593.1]
  MON10_20600 [UTG81805.1]
GT1
  MON10_20070 [UTG81705.1]
  MON10_17715 [UTG81271.1]
  MON10_16985 [UTG81134.1]
GT2
  MON10_21775 [UTG82030.1]
  MON10_03405 [UTG83612.1]
  MON10_03390 [UTG83609.1]
  MON10_19380 [UTG81576.1]
  MON10_00510 [UTG80773.1]
  MON10_24055 [UTG82464.1]
  MON10_04360 [UTG83797.1]
  MON10_24035 [UTG82460.1]
  MON10_17565 [UTG81242.1]
  MON10_22145 [UTG82100.1]
  MON10_13965 [UTG85594.1]
  MON10_04180 [UTG83762.1]
GT2+GT2
  MON10_27630 [UTG85967.1]
  MON10_20740 [UTG81830.1]
  MON10_27615 [UTG83100.1]
GT4
  MON10_03435 [UTG83618.1]
  MON10_22140 [UTG82099.1]
  MON10_22455 (BshA) [UTG82159.1]
  MON10_03280 (PelF) [UTG83589.1]
  MON10_06615 [UTG84195.1]
  MON10_21770 [UTG82029.1]
  MON10_17570 [UTG81243.1]
GT5
  MON10_06070 (GlgA) [UTG84094.1]
GT26
  MON10_03440 [UTG83619.1]
  MON10_16630 [UTG81064.1]
GT28
  MON10_11650 (MurG) [UTG85153.1]
  MON10_27600 [UTG83097.1]
  MON10_09445 (MurG) [UTG84736.1]
GT35
  MON10_06075 (GlgP) [UTG84095.1]
GT51
  MON10_22860 [UTG82234.1]
  MON10_22385 [UTG82145.1]
  MON10_24695 [UTG82589.1]
  MON10_03660 [UTG83662.1]
  MON10_19070 [UTG81518.1]
  MON10_27365 [UTG83069.1]
GT102
  MON10_19375 [UTG81575.1]
CE4
  MON10_02195 (PdaB) [UTG83407.1]
  MON10_27720 (PdaA) [UTG83120.1]
  MON10_20585 [UTG81803.1]
  MON10_12180 [UTG85258.1]
  MON10_21170 [UTG81913.1]
  MON10_20640 [UTG81813.1]
  MON10_16275 [UTG81001.1]
  MON10_04555 [UTG83835.1]
  MON10_13090 (PdaB) [UTG85904.1]
CE9
  MON10_10515 (NagA) [UTG85891.1]
  MON10_20440 (NagA) [UTG81775.1]
CE14
  MON10_22460 (Bshb1) [UTG82160.1]
AA10
  MON10_00950 [UTG80593.1]
  MON10_16830 [UTG81103.1]
AA10+CBM5
  MON10_16990 [UTG81135.1]
CBM34+GH13
  MON10_10735 [UTG84980.1]
CBM41+CBM48+GH13
  MON10_17290 (PulA) [UTG81194.1]
CBM48+GH13
  MON10_06055 (GlgB) [UTG84091.1]
CBM50
  MON10_08590 (ExsA) [UTG84571.1]
  MON10_22705 [UTG82205.1]
  MON10_22740 [UTG82211.1]
  MON10_08225 (SpoviD) [UTG84501.1]
CBM50+CBM50
  MON10_12420 [UTG85305.1]
CBM50+CBM50+GH18
  MON10_13140 [UTG85437.1]
CBM68+CBM48+GH13
  MON10_06910 (PulA) [UTG84253.1]